Organism: Dianthus caryophyllus
Source: PlantRegMap (part 3 of 3)
Method: promoter scan with the factor's binding motif, no further support

Genes with the motif in their promoter, continued:
Dca47363, Dca47364, Dca47389, Dca47401, Dca47402, Dca47403, Dca47405, Dca47409, Dca4741, Dca4743, Dca47437, Dca47450, Dca47459, Dca47463, Dca4748, Dca47491, Dca47492, Dca47501, Dca47508, Dca47510, Dca47522, Dca47533, Dca47535, Dca47536, Dca47540,
Dca47551, Dca47552, Dca47553, Dca47564, Dca47565, Dca4759, Dca4761, Dca47613, Dca47614, Dca47615, Dca47619, Dca4762, Dca47638, Dca47648, Dca47649, Dca47657, Dca47674, Dca47677, Dca47678, Dca47684, Dca47695, Dca47714, Dca47721, Dca47722, Dca47734,
Dca47739, Dca47769, Dca4778, Dca47780, Dca47785, Dca47794, Dca47808, Dca47818, Dca47819, Dca47843, Dca47845, Dca47862, Dca47888, Dca479, Dca47901, Dca47942, Dca47955, Dca47960, Dca47987, Dca4799, Dca47991, Dca47997, Dca48009, Dca48011, Dca48033,
Dca48036, Dca48038, Dca48040, Dca48044, Dca48049, Dca48069, Dca48076, Dca48078, Dca48082, Dca48083, Dca48090, Dca48096, Dca48114, Dca48116, Dca48119, Dca48141, Dca48144, Dca4815, Dca48153, Dca48154, Dca48195, Dca482, Dca48207, Dca48211, Dca48235,
Dca48238, Dca48242, Dca48243, Dca48258, Dca48271, Dca48273, Dca48278, Dca48295, Dca48296, Dca48298, Dca48299, Dca48301, Dca4831, Dca48351, Dca4836, Dca48368, Dca48372, Dca48384, Dca48386, Dca48393, Dca48400, Dca48402, Dca48406, Dca4841, Dca48413,
Dca48417, Dca48418, Dca4842, Dca48426, Dca48444, Dca48447, Dca48449, Dca48487, Dca48490, Dca48491, Dca48501, Dca48510, Dca48512, Dca48520, Dca48522, Dca48530, Dca48531, Dca48542, Dca48553, Dca48554, Dca48555, Dca48563, Dca48564, Dca48566, Dca48569,
Dca48570, Dca48581, Dca48587, Dca4859, Dca48591, Dca48594, Dca48595, Dca4860, Dca48612, Dca48619, Dca48620, Dca48621, Dca48642, Dca48654, Dca48660, Dca48661, Dca48666, Dca48667, Dca48672, Dca48674, Dca48676, Dca48683, Dca48685, Dca48699, Dca48714,
Dca48719, Dca48722, Dca4874, Dca48740, Dca48757, Dca48760, Dca48772, Dca48780, Dca48785, Dca48788, Dca4879, Dca48800, Dca48811, Dca4882, Dca48821, Dca48838, Dca48840, Dca48841, Dca48861, Dca48870, Dca48871, Dca48882, Dca48889, Dca48893, Dca48898,
Dca48908, Dca4891, Dca48910, Dca48911, Dca48922, Dca48923, Dca48926, Dca48927, Dca48945, Dca4896, Dca48969, Dca48980, Dca48981, Dca48992, Dca48996, Dca48998, Dca49003, Dca49005, Dca49011, Dca49064, Dca49065, Dca49071, Dca49083, Dca49085, Dca49104,
Dca49105, Dca49115, Dca49117, Dca49124, Dca49142, Dca49143, Dca49153, Dca4917, Dca4918, Dca49180, Dca49189, Dca4919, Dca49197, Dca49199, Dca492, Dca49204, Dca4921, Dca49210, Dca49213, Dca49215, Dca49219, Dca49229, Dca49233, Dca49242, Dca49246,
Dca49264, Dca49265, Dca49271, Dca49275, Dca49276, Dca49277, Dca49281, Dca4929, Dca49315, Dca49320, Dca49321, Dca49325, Dca49337, Dca49338, Dca49371, Dca49375, Dca49408, Dca4941, Dca49414, Dca4944, Dca49446, Dca49454, Dca49455, Dca4946, Dca49479,
Dca49487, Dca49510, Dca49511, Dca49517, Dca49521, Dca49525, Dca49526, Dca49532, Dca4954, Dca49542, Dca49545, Dca49556, Dca49564, Dca49566, Dca49570, Dca49572, Dca49582, Dca49593, Dca4960, Dca49612, Dca49614, Dca49616, Dca49619, Dca4962, Dca49642,
Dca49659, Dca4967, Dca49671, Dca49675, Dca49679, Dca49692, Dca49695, Dca49714, Dca49716, Dca49719, Dca49720, Dca49721, Dca49725, Dca49737, Dca49738, Dca49745, Dca49747, Dca4976, Dca49764, Dca49768, Dca49769, Dca49770, Dca49779, Dca49786, Dca49799,
Dca4980, Dca49810, Dca49812, Dca49819, Dca49825, Dca49834, Dca49835, Dca49848, Dca49851, Dca49858, Dca49860, Dca49865, Dca49870, Dca49872, Dca49885, Dca49900, Dca49905, Dca49910, Dca49911, Dca49919, Dca49920, Dca49926, Dca49938, Dca49941, Dca49942,
Dca49943, Dca49947, Dca49956, Dca49968, Dca49969, Dca49974, Dca49975, Dca49981, Dca49992, Dca49998, Dca50, Dca50004, Dca50010, Dca50012, Dca50015, Dca50024, Dca50028, Dca50030, Dca50031, Dca50037, Dca50047, Dca50054, Dca50064, Dca50065, Dca5007,
Dca50083, Dca50093, Dca50114, Dca50161, Dca50168, Dca50172, Dca50174, Dca50190, Dca50208, Dca50212, Dca50213, Dca50225, Dca50240, Dca50247, Dca50249, Dca50261, Dca50266, Dca50286, Dca50290, Dca50291, Dca50292, Dca50295, Dca50296, Dca50299, Dca50301,
Dca50320, Dca50327, Dca50333, Dca50334, Dca50345, Dca50352, Dca50353, Dca50356, Dca50359, Dca50363, Dca50385, Dca50391, Dca50393, Dca50395, Dca50400, Dca50404, Dca5042, Dca50420, Dca50436, Dca50437, Dca5044, Dca50459, Dca50473, Dca50474, Dca50484,
Dca50485, Dca50493, Dca50494, Dca50500, Dca50503, Dca50522, Dca50523, Dca5053, Dca50541, Dca50548, Dca5055, Dca50551, Dca50554, Dca50585, Dca50587, Dca50589, Dca50591, Dca50593, Dca50594, Dca50603, Dca50607, Dca50609, Dca50610, Dca50611, Dca50612,
Dca50613, Dca50624, Dca50638, Dca50640, Dca50678, Dca50681, Dca50688, Dca5069, Dca50699, Dca5070, Dca50700, Dca50720, Dca50721, Dca50723, Dca50729, Dca50736, Dca50760, Dca50779, Dca50796, Dca50801, Dca50804, Dca50805, Dca50807, Dca50812, Dca50816,
Dca50827, Dca50828, Dca50829, Dca50832, Dca50836, Dca50857, Dca50868, Dca50869, Dca50872, Dca50875, Dca50883, Dca50890, Dca50894, Dca5092, Dca50925, Dca50930, Dca50933, Dca50943, Dca50945, Dca50948, Dca51, Dca510, Dca51001, Dca51008, Dca51015,
Dca51016, Dca51027, Dca51028, Dca51035, Dca51041, Dca51042, Dca51054, Dca51056, Dca51060, Dca51070, Dca51071, Dca51072, Dca5108, Dca51083, Dca51105, Dca51144, Dca51148, Dca5115, Dca51160, Dca51161, Dca51163, Dca51164, Dca51177, Dca51181, Dca51190,
Dca51192, Dca51206, Dca51207, Dca51229, Dca51230, Dca51253, Dca51258, Dca51263, Dca51269, Dca51270, Dca51277, Dca51283, Dca51288, Dca51299, Dca51321, Dca51322, Dca51340, Dca51362, Dca51370, Dca51379, Dca51380, Dca51383, Dca51385, Dca51398, Dca51399,
Dca51418, Dca51422, Dca51427, Dca51431, Dca51447, Dca51460, Dca51464, Dca51467, Dca51468, Dca51477, Dca51499, Dca51547, Dca51548, Dca51549, Dca51556, Dca51568, Dca5157, Dca51570, Dca51583, Dca51586, Dca51599, Dca51606, Dca51615, Dca51619, Dca51622,
Dca51630, Dca51640, Dca51653, Dca5166, Dca51675, Dca51676, Dca51678, Dca5168, Dca51680, Dca5169, Dca51691, Dca51698, Dca51719, Dca51742, Dca51757, Dca51761, Dca51764, Dca51776, Dca51777, Dca51779, Dca51783, Dca51787, Dca51790, Dca51807, Dca51809,
Dca51826, Dca51827, Dca51832, Dca5185, Dca51851, Dca5186, Dca51861, Dca51867, Dca51903, Dca51917, Dca51918, Dca51922, Dca51925, Dca51931, Dca51942, Dca51965, Dca51970, Dca51971, Dca51977, Dca51991, Dca51998, Dca52002, Dca52014, Dca52017, Dca52018,
Dca5202, Dca52021, Dca52025, Dca52029, Dca52034, Dca52042, Dca52051, Dca52057, Dca5206, Dca52064, Dca52065, Dca52066, Dca52081, Dca52088, Dca52115, Dca52134, Dca52136, Dca52138, Dca52143, Dca52155, Dca52156, Dca5216, Dca52162, Dca52171, Dca52172,
Dca52173, Dca52182, Dca52209, Dca52217, Dca52222, Dca52227, Dca5223, Dca52238, Dca52239, Dca52254, Dca52263, Dca52279, Dca52286, Dca5229, Dca52292, Dca52302, Dca52306, Dca52308, Dca52311, Dca52312, Dca52320, Dca52327, Dca52333, Dca52341, Dca52346,
Dca52364, Dca52367, Dca52376, Dca52381, Dca52393, Dca5240, Dca52401, Dca52402, Dca52412, Dca52413, Dca52415, Dca52419, Dca52424, Dca5243, Dca52442, Dca52446, Dca5245, Dca52450, Dca52463, Dca52469, Dca52473, Dca5248, Dca52480, Dca52482, Dca52483,
Dca52488, Dca52496, Dca52497, Dca52501, Dca52513, Dca52515, Dca52524, Dca52531, Dca52547, Dca52548, Dca52549, Dca5255, Dca52556, Dca5256, Dca52569, Dca52570, Dca52573, Dca52574, Dca52579, Dca5258, Dca52586, Dca52587, Dca5259, Dca52596, Dca52600,
Dca52608, Dca52610, Dca52613, Dca52626, Dca52638, Dca5268, Dca52683, Dca52688, Dca5269, Dca52691, Dca52694, Dca52701, Dca52705, Dca52708, Dca52720, Dca52735, Dca52736, Dca52766, Dca52767, Dca52786, Dca52787, Dca52796, Dca52797, Dca52803, Dca5282,
Dca52821, Dca52833, Dca5284, Dca5285, Dca52871, Dca52874, Dca52882, Dca52886, Dca52898, Dca52905, Dca52906, Dca52912, Dca52921, Dca52931, Dca52932, Dca52935, Dca5294, Dca52955, Dca52964, Dca52969, Dca52979, Dca52981, Dca52988, Dca52991, Dca52994,
Dca53003, Dca53013, Dca53023, Dca53024, Dca53029, Dca53031, Dca53043, Dca53046, Dca53049, Dca53060, Dca53062, Dca53065, Dca53081, Dca53092, Dca531, Dca53108, Dca5311, Dca53110, Dca53111, Dca53113, Dca53115, Dca53116, Dca53117, Dca53122, Dca53124,
Dca53132, Dca53135, Dca53137, Dca53143, Dca53157, Dca53161, Dca53163, Dca53167, Dca53175, Dca53193, Dca53198, Dca532, Dca5320, Dca53200, Dca53202, Dca53211, Dca53221, Dca53224, Dca53228, Dca53229, Dca53243, Dca53248, Dca53265, Dca53271, Dca53274,
Dca53287, Dca5330, Dca53308, Dca53309, Dca5331, Dca53314, Dca53319, Dca53352, Dca5336, Dca53374, Dca5338, Dca53381, Dca53382, Dca53386, Dca53388, Dca53392, Dca53396, Dca53401, Dca53405, Dca53410, Dca53440, Dca53441, Dca53467, Dca53477, Dca53483,
Dca53497, Dca53511, Dca53526, Dca53528, Dca53529, Dca53550, Dca53566, Dca53591, Dca53599, Dca536, Dca53602, Dca53603, Dca53607, Dca5361, Dca53612, Dca53614, Dca53615, Dca53629, Dca53635, Dca53636, Dca53643, Dca53649, Dca53655, Dca53657, Dca53661,
Dca53663, Dca53666, Dca53679, Dca53686, Dca53687, Dca53689, Dca53698, Dca53701, Dca53704, Dca53707, Dca53714, Dca53722, Dca53723, Dca53752, Dca53755, Dca53769, Dca53770, Dca53785, Dca53796, Dca53797, Dca5380, Dca53807, Dca53813, Dca53850, Dca53854,
Dca53856, Dca53874, Dca53875, Dca53881, Dca53882, Dca53893, Dca53896, Dca53928, Dca53930, Dca53931, Dca5394, Dca53941, Dca53958, Dca53973, Dca53974, Dca5398, Dca53982, Dca53985, Dca5399, Dca53992, Dca53999, Dca540, Dca54005, Dca54014, Dca5402,
Dca54023, Dca54051, Dca54053, Dca54067, Dca54068, Dca54074, Dca54081, Dca54082, Dca54083, Dca54091, Dca54097, Dca541, Dca5410, Dca54105, Dca54106, Dca54131, Dca54132, Dca54136, Dca54141, Dca54147, Dca54152, Dca54160, Dca5417, Dca54218, Dca54248,
Dca54254, Dca54255, Dca54274, Dca54280, Dca54285, Dca54286, Dca54287, Dca54288, Dca54310, Dca54315, Dca54320, Dca54325, Dca54328, Dca54330, Dca5434, Dca54341, Dca54342, Dca54353, Dca54355, Dca54359, Dca54360, Dca5438, Dca54380, Dca54406, Dca54438,
Dca54446, Dca54451, Dca54453, Dca5446, Dca54476, Dca54479, Dca54480, Dca54499, Dca545, Dca54500, Dca54506, Dca54511, Dca5452, Dca54536, Dca54537, Dca54538, Dca54548, Dca54551, Dca54578, Dca54581, Dca54592, Dca54598, Dca546, Dca54610, Dca54611,
Dca54614, Dca54640, Dca54642, Dca5465, Dca54653, Dca54658, Dca54669, Dca54671, Dca54679, Dca54681, Dca54683, Dca54687, Dca54701, Dca54715, Dca54724, Dca54725, Dca54728, Dca5473, Dca54730, Dca54741, Dca54749, Dca54753, Dca54763, Dca54764, Dca54767,
Dca54778, Dca54783, Dca54798, Dca54800, Dca54810, Dca54837, Dca54852, Dca54860, Dca54864, Dca5487, Dca54872, Dca54910, Dca54922, Dca54924, Dca54925, Dca54927, Dca54929, Dca54930, Dca54933, Dca54935, Dca54958, Dca54962, Dca54965, Dca54991, Dca55,
Dca5500, Dca55002, Dca55005, Dca55012, Dca55020, Dca55024, Dca55050, Dca5506, Dca55064, Dca55070, Dca55071, Dca55093, Dca55096, Dca55101, Dca55104, Dca55113, Dca55114, Dca55118, Dca55120, Dca55127, Dca55147, Dca55149, Dca55153, Dca55154, Dca55155,
Dca55173, Dca55191, Dca55199, Dca55201, Dca55220, Dca55230, Dca55237, Dca55263, Dca55272, Dca55273, Dca55281, Dca55292, Dca55311, Dca55324, Dca55331, Dca55341, Dca55343, Dca55348, Dca55353, Dca55356, Dca55379, Dca55383, Dca55392, Dca55401, Dca55402,
Dca55403, Dca55404, Dca55405, Dca55415, Dca55419, Dca55423, Dca55427, Dca55440, Dca55446, Dca55463, Dca55464, Dca55482, Dca55484, Dca5549, Dca5550, Dca55500, Dca55508, Dca55510, Dca5552, Dca55537, Dca55540, Dca55561, Dca55563, Dca55572, Dca55578,
Dca55580, Dca55591, Dca55592, Dca55594, Dca55601, Dca55604, Dca5562, Dca55621, Dca55622, Dca55632, Dca55633, Dca55655, Dca55657, Dca55671, Dca55674, Dca55680, Dca55691, Dca5570, Dca55703, Dca55704, Dca55715, Dca55717, Dca55723, Dca55726, Dca55740,
Dca55747, Dca55748, Dca55749, Dca55759, Dca55762, Dca55763, Dca55775, Dca55778, Dca55781, Dca55785, Dca55786, Dca55787, Dca55794, Dca55812, Dca55813, Dca55814, Dca55819, Dca55821, Dca5583, Dca55843, Dca55846, Dca55868, Dca55885, Dca55894, Dca55899,
Dca55902, Dca55906, Dca55910, Dca55911, Dca55916, Dca55923, Dca55928, Dca5593, Dca55932, Dca55937, Dca5594, Dca55947, Dca55949, Dca55954, Dca5596, Dca55960, Dca5599, Dca560, Dca56007, Dca5602, Dca56026, Dca56030, Dca56033, Dca5604, Dca56051,
Dca56067, Dca56068, Dca56070, Dca56088, Dca56097, Dca56100, Dca56101, Dca56107, Dca56108, Dca56122, Dca56124, Dca56135, Dca56137, Dca56141, Dca56142, Dca56156, Dca56158, Dca5616, Dca56172, Dca562, Dca56201, Dca56203, Dca56218, Dca56219, Dca5622,
Dca56220, Dca5623, Dca5624, Dca56247, Dca56254, Dca56256, Dca56258, Dca56268, Dca56276, Dca56286, Dca5629, Dca56294, Dca56302, Dca56309, Dca56314, Dca56327, Dca56328, Dca56346, Dca56349, Dca5635, Dca56358, Dca56369, Dca56375, Dca56378, Dca5638,
Dca56383, Dca56385, Dca56393, Dca56414, Dca56423, Dca56424, Dca56437, Dca56438, Dca56439, Dca5647, Dca56476, Dca56483, Dca56486, Dca56495, Dca56497, Dca5650, Dca56501, Dca56504, Dca5651, Dca5652, Dca56526, Dca56528, Dca5653, Dca56537, Dca56546,
Dca56550, Dca56558, Dca56562, Dca56566, Dca56577, Dca56578, Dca56613, Dca56616, Dca56617, Dca5663, Dca56642, Dca56645, Dca56651, Dca56661, Dca56665, Dca56683, Dca56705, Dca56710, Dca56743, Dca5675, Dca56760, Dca56764, Dca56770, Dca56777, Dca5678,
Dca56781, Dca56810, Dca56812, Dca56826, Dca56832, Dca5684, Dca56872, Dca56873, Dca56882, Dca56887, Dca56888, Dca56893, Dca56898, Dca56901, Dca56906, Dca56907, Dca5691, Dca56911, Dca56912, Dca56934, Dca56936, Dca56939, Dca56953, Dca56959, Dca56961,
Dca56965, Dca56966, Dca56973, Dca56978, Dca56983, Dca56996, Dca5700, Dca57002, Dca57003, Dca57009, Dca57010, Dca57015, Dca57053, Dca57065, Dca57066, Dca57068, Dca57076, Dca57080, Dca57089, Dca5709, Dca57092, Dca57101, Dca57110, Dca57116, Dca57121,
Dca57125, Dca57126, Dca5713, Dca57143, Dca57171, Dca57178, Dca57185, Dca57193, Dca57196, Dca57197, Dca57199, Dca57201, Dca57202, Dca57203, Dca57212, Dca57216, Dca5722, Dca57239, Dca57241, Dca57256, Dca57260, Dca57265, Dca57266, Dca57276, Dca57280,
Dca57281, Dca57289, Dca57299, Dca573, Dca57302, Dca57316, Dca57324, Dca57330, Dca57333, Dca57341, Dca57347, Dca57352, Dca57368, Dca57369, Dca57387, Dca57394, Dca57398, Dca57403, Dca57404, Dca57409, Dca57410, Dca57412, Dca57417, Dca57420, Dca57421,
Dca57431, Dca5745, Dca57453, Dca57458, Dca57478, Dca57485, Dca57497, Dca57501, Dca57502, Dca5751, Dca57511, Dca57512, Dca57525, Dca57536, Dca57541, Dca57544, Dca57554, Dca57559, Dca57562, Dca57567, Dca57570, Dca57588, Dca57595, Dca57600, Dca57602,
Dca57604, Dca57637, Dca57639, Dca57660, Dca57678, Dca57682, Dca57683, Dca57687, Dca57694, Dca57699, Dca57700, Dca57701, Dca57703, Dca57705, Dca57707, Dca57722, Dca57751, Dca57756, Dca57779, Dca57798, Dca57806, Dca57808, Dca57819, Dca5782, Dca57825,
Dca57837, Dca57838, Dca57845, Dca57846, Dca57848, Dca57853, Dca5786, Dca5787, Dca57872, Dca57877, Dca57878, Dca57890, Dca57898, Dca57908, Dca5791, Dca57916, Dca57921, Dca57937, Dca57938, Dca5794, Dca57940, Dca57942, Dca57946, Dca57947, Dca57969,
Dca57985, Dca57988, Dca57993, Dca5800, Dca58004, Dca58013, Dca58018, Dca58029, Dca5804, Dca58040, Dca58047, Dca58063, Dca5807, Dca58086, Dca58094, Dca58115, Dca5813, Dca58139, Dca5814, Dca58141, Dca5815, Dca58150, Dca58152, Dca58175, Dca58181,
Dca58198, Dca58199, Dca5820, Dca58206, Dca58207, Dca58208, Dca58215, Dca58222, Dca58228, Dca58233, Dca58234, Dca58236, Dca58238, Dca58240, Dca58249, Dca58250, Dca58256, Dca58262, Dca58265, Dca58273, Dca58283, Dca58294, Dca58309, Dca58312, Dca58314,
Dca58322, Dca58334, Dca58337, Dca58344, Dca58345, Dca58347, Dca58354, Dca58356, Dca58374, Dca58375, Dca58391, Dca58407, Dca58417, Dca58422, Dca58425, Dca58442, Dca58443, Dca58445, Dca58452, Dca58456, Dca5846, Dca58471, Dca58477, Dca58483, Dca58490,
Dca58513, Dca58517, Dca58518, Dca58531, Dca58534, Dca58537, Dca58541, Dca58549, Dca58550, Dca58556, Dca58559, Dca58562, Dca58568, Dca58571, Dca58576, Dca58580, Dca58585, Dca58590, Dca58596, Dca5860, Dca58601, Dca58603, Dca58620, Dca58633, Dca5865,
Dca58654, Dca58671, Dca58681, Dca58682, Dca58685, Dca5869, Dca58701, Dca58702, Dca58703, Dca58704, Dca58719, Dca58727, Dca58728, Dca58729, Dca58730, Dca58738, Dca58747, Dca58760, Dca58776, Dca58794, Dca58800, Dca58803, Dca58808, Dca58820, Dca58825,
Dca58836, Dca58841, Dca58852, Dca58855, Dca58856, Dca58878, Dca58887, Dca58893, Dca58896, Dca58899, Dca58910, Dca58914, Dca58922, Dca5894, Dca58940, Dca58955, Dca58978, Dca58981, Dca59, Dca59029, Dca59035, Dca59038, Dca59039, Dca59042, Dca59049,
Dca5905, Dca59075, Dca59104, Dca59111, Dca59115, Dca59129, Dca59131, Dca59132, Dca5915, Dca59150, Dca59156, Dca59157, Dca59161, Dca59168, Dca59171, Dca59178, Dca59183, Dca59186, Dca59203, Dca59204, Dca59205, Dca59229, Dca59230, Dca59237, Dca59238,
Dca59244, Dca59245, Dca59247, Dca59252, Dca59263, Dca59266, Dca59292, Dca59293, Dca59295, Dca59319, Dca59322, Dca59325, Dca59335, Dca59338, Dca59349, Dca59352, Dca59355, Dca59359, Dca5936, Dca59368, Dca59369, Dca59373, Dca59377, Dca59381, Dca5939,
Dca59405, Dca59411, Dca59464, Dca5948, Dca59492, Dca59506, Dca59513, Dca59520, Dca59529, Dca59534, Dca59535, Dca5954, Dca59545, Dca59563, Dca59582, Dca5959, Dca59600, Dca5962, Dca59654, Dca59665, Dca59677, Dca59712, Dca59717, Dca59719, Dca59727,
Dca59732, Dca59744, Dca59760, Dca59765, Dca5977, Dca59772, Dca59777, Dca5979, Dca5981, Dca59817, Dca59828, Dca59844, Dca59845, Dca59846, Dca59862, Dca59871, Dca59872, Dca59875, Dca59881, Dca59887, Dca5989, Dca59906, Dca59910, Dca59912, Dca59913,
Dca59915, Dca59918, Dca59932, Dca59935, Dca59937, Dca59953, Dca5996, Dca59967, Dca59969, Dca59981, Dca59982, Dca59986, Dca59988, Dca59997, Dca60, Dca60001, Dca60007, Dca60025, Dca60027, Dca60033, Dca60054, Dca60068, Dca60070, Dca60078, Dca60095,
Dca60096, Dca601, Dca6010, Dca60103, Dca60105, Dca60111, Dca60118, Dca60119, Dca60124, Dca60125, Dca60128, Dca60131, Dca60148, Dca60154, Dca60155, Dca60156, Dca60157, Dca60158, Dca60165, Dca60169, Dca60187, Dca60189, Dca60196, Dca60197, Dca60207,
Dca60208, Dca60215, Dca60237, Dca60240, Dca60245, Dca60249, Dca60255, Dca60269, Dca60277, Dca60294, Dca60297, Dca60345, Dca60369, Dca60373, Dca60379, Dca6040, Dca6041, Dca60415, Dca60419, Dca60426, Dca60428, Dca60431, Dca60433, Dca60434, Dca60436,
Dca60437, Dca60438, Dca60440, Dca60468, Dca60472, Dca60476, Dca60484, Dca60508, Dca60513, Dca60545, Dca60552, Dca60566, Dca60569, Dca60573, Dca60574, Dca60596, Dca60597, Dca60626, Dca60628, Dca60638, Dca60646, Dca60647, Dca60650, Dca60653, Dca60655,
Dca60657, Dca60660, Dca60663, Dca60667, Dca60670, Dca60682, Dca60690, Dca60692, Dca60713, Dca60715, Dca60740, Dca60742, Dca60743, Dca60745, Dca6075, Dca60767, Dca60771, Dca60775, Dca60783, Dca60795, Dca60797, Dca60805, Dca60817, Dca60818, Dca60824,
Dca60828, Dca60831, Dca60846, Dca60850, Dca60852, Dca6087, Dca60875, Dca60882, Dca60888, Dca60897, Dca60899, Dca60902, Dca60907, Dca60918, Dca60920, Dca60923, Dca6093, Dca60954, Dca60956, Dca60964, Dca60974, Dca60976, Dca60979, Dca60981, Dca60990,
Dca61, Dca61008, Dca61012, Dca61039, Dca61040, Dca61061, Dca61072, Dca61079, Dca61083, Dca61091, Dca61092, Dca611, Dca61102, Dca61124, Dca61135, Dca61143, Dca61154, Dca61156, Dca6116, Dca61163, Dca61164, Dca61166, Dca61169, Dca61175, Dca6119,
Dca61203, Dca61208, Dca6121, Dca61227, Dca61228, Dca61243, Dca61248, Dca61249, Dca61261, Dca61263, Dca61266, Dca61267, Dca6127, Dca61272, Dca61273, Dca61282, Dca61286, Dca61292, Dca61303, Dca61304, Dca61306, Dca61307, Dca61308, Dca61311, Dca61320,
Dca61322, Dca61324, Dca61340, Dca61360, Dca61362, Dca61363, Dca6137, Dca61371, Dca6138, Dca6140, Dca61403, Dca61419, Dca61434, Dca61441, Dca61452, Dca61455, Dca61459, Dca61464, Dca61465, Dca61466, Dca61467, Dca61475, Dca61489, Dca61491, Dca61493,
Dca61498, Dca6151, Dca61531, Dca61544, Dca6155, Dca61552, Dca61556, Dca61559, Dca61561, Dca61565, Dca61574, Dca61575, Dca61578, Dca61580, Dca61582, Dca61589, Dca61591, Dca61594, Dca61598, Dca616, Dca61600, Dca61604, Dca61606, Dca61613, Dca61623,
Dca61634, Dca61635, Dca61636, Dca61638, Dca6164, Dca61642, Dca61643, Dca61663, Dca61687, Dca61688, Dca6169, Dca61709, Dca6171, Dca61716, Dca61717, Dca6172, Dca61734, Dca61743, Dca61751, Dca61753, Dca61762, Dca61764, Dca61765, Dca61768, Dca61771,
Dca61782, Dca61792, Dca6180, Dca61809, Dca61810, Dca61812, Dca61822, Dca61826, Dca61827, Dca61829, Dca61841, Dca61842, Dca61847, Dca61853, Dca61855, Dca61861, Dca61894, Dca61895, Dca61898, Dca61899, Dca6190, Dca61902, Dca61905, Dca61906, Dca61907,
Dca61923, Dca61945, Dca61948, Dca61949, Dca61951, Dca61953, Dca61961, Dca61963, Dca61968, Dca61991, Dca61998, Dca62009, Dca62012, Dca62017, Dca62019, Dca62021, Dca62022, Dca62026, Dca62030, Dca62031, Dca62038, Dca62039, Dca62040, Dca62044, Dca62047,
Dca62049, Dca62057, Dca62059, Dca6206, Dca62061, Dca62079, Dca62080, Dca62087, Dca62090, Dca62108, Dca62119, Dca62140, Dca62153, Dca62154, Dca6216, Dca62160, Dca62174, Dca62178, Dca62187, Dca62198, Dca6220, Dca62216, Dca62218, Dca62220, Dca62229,
Dca62233, Dca62234, Dca62245, Dca6225, Dca62266, Dca62272, Dca62279, Dca6228, Dca62286, Dca62297, Dca62298, Dca623, Dca62300, Dca62309, Dca62315, Dca62317, Dca62341, Dca62346, Dca6235, Dca62362, Dca6237, Dca62375, Dca6238, Dca62390, Dca62407,
Dca62411, Dca62420, Dca62423, Dca62433, Dca62435, Dca62442, Dca62459, Dca62467, Dca62475, Dca62477, Dca62478, Dca625, Dca62527, Dca62529, Dca62543, Dca62548, Dca6255, Dca62553, Dca62568, Dca62593, Dca6260, Dca62608, Dca6266, Dca6277, Dca628,
Dca6280, Dca63, Dca633, Dca6332, Dca6359, Dca636, Dca6375, Dca639, Dca6390, Dca640, Dca6403, Dca6408, Dca6417, Dca6429, Dca6433, Dca6448, Dca6456, Dca6464, Dca6473, Dca6482, Dca6485, Dca6486, Dca6497, Dca6500, Dca6529,
Dca6565, Dca6572, Dca6574, Dca6589, Dca6595, Dca6596, Dca6612, Dca6614, Dca6615, Dca6616, Dca6622, Dca6633, Dca664, Dca6643, Dca6649, Dca665, Dca6650, Dca6667, Dca667, Dca668, Dca6682, Dca669, Dca6708, Dca6710, Dca6712,
Dca6713, Dca6714, Dca6716, Dca6717, Dca6718, Dca6732, Dca6746, Dca6747, Dca6750, Dca6762, Dca6766, Dca6778, Dca6787, Dca6790, Dca6793, Dca6795, Dca6796, Dca6797, Dca6799, Dca6802, Dca6808, Dca6810, Dca6813, Dca6815, Dca6841,
Dca6844, Dca6870, Dca6874, Dca6878, Dca6886, Dca6896, Dca6907, Dca692, Dca6921, Dca6928, Dca6930, Dca6960, Dca6971, Dca6975, Dca6980, Dca6982, Dca6983, Dca6988, Dca699, Dca6996, Dca6999, Dca7, Dca7007, Dca7048, Dca7051,
Dca7063, Dca7066, Dca7067, Dca7070, Dca7073, Dca7077, Dca7081, Dca7097, Dca7113, Dca7116, Dca7145, Dca7161, Dca7173, Dca7178, Dca7179, Dca7182, Dca7187, Dca7189, Dca7193, Dca7210, Dca7213, Dca723, Dca7234, Dca7244, Dca7260,
Dca7266, Dca727, Dca7282, Dca7283, Dca730, Dca7306, Dca7315, Dca7316, Dca7331, Dca7342, Dca7359, Dca7370, Dca7390, Dca7393, Dca7396, Dca7403, Dca7413, Dca7416, Dca7441, Dca7443, Dca7449, Dca7451, Dca7452, Dca7484, Dca7495,
Dca75, Dca7504, Dca751, Dca7514, Dca7515, Dca7523, Dca7533, Dca7537, Dca7548, Dca7549, Dca7555, Dca7576, Dca7580, Dca7595, Dca7597, Dca7611, Dca7612, Dca7616, Dca7623, Dca7631, Dca7632, Dca7643, Dca7647, Dca7654, Dca7676,
Dca7678, Dca7706, Dca7707, Dca7719, Dca7750, Dca7768, Dca7771, Dca7774, Dca7775, Dca7779, Dca7790, Dca7794, Dca7799, Dca7805, Dca7810, Dca7820, Dca7822, Dca7826, Dca7827, Dca7828, Dca7830, Dca7835, Dca7836, Dca7858, Dca786,
Dca7900, Dca7914, Dca7928, Dca7953, Dca7987, Dca7990, Dca8002, Dca8004, Dca8006, Dca8007, Dca8011, Dca8014, Dca8025, Dca8031, Dca805, Dca8050, Dca8060, Dca8069, Dca8079, Dca8085, Dca8092, Dca8097, Dca81, Dca810, Dca8114,
Dca8133, Dca8140, Dca8144, Dca8148, Dca8164, Dca817, Dca8176, Dca8181, Dca8186, Dca8188, Dca819, Dca8199, Dca820, Dca8201, Dca8203, Dca8212, Dca8219, Dca824, Dca8269, Dca8273, Dca828, Dca8284, Dca8297, Dca8298, Dca830,
Dca8300, Dca8301, Dca831, Dca8313, Dca8314, Dca8316, Dca8332, Dca8339, Dca8359, Dca8360, Dca8371, Dca8372, Dca8385, Dca8394, Dca842, Dca843, Dca8434, Dca8436, Dca8438, Dca844, Dca8450, Dca8463, Dca8478, Dca8480, Dca8494,
Dca8499, Dca8505, Dca8511, Dca8535, Dca8538, Dca8544, Dca857, Dca8575, Dca8578, Dca860, Dca8611, Dca8615, Dca8655, Dca8663, Dca8684, Dca8687, Dca8694, Dca8702, Dca8703, Dca8706, Dca8709, Dca871, Dca8710, Dca8724, Dca873,
Dca8730, Dca8738, Dca8741, Dca8749, Dca8758, Dca8761, Dca8768, Dca8770, Dca8792, Dca8801, Dca8808, Dca8820, Dca8829, Dca8831, Dca8850, Dca8854, Dca8863, Dca8870, Dca8872, Dca888, Dca8897, Dca8898, Dca8902, Dca8905, Dca8917,
Dca8918, Dca8921, Dca8927, Dca8933, Dca8936, Dca8939, Dca894, Dca8952, Dca8959, Dca8966, Dca8972, Dca8984, Dca8992, Dca8999, Dca9003, Dca9022, Dca9037, Dca9040, Dca905, Dca9055, Dca9062, Dca9063, Dca9068, Dca9081, Dca9082,
Dca9086, Dca9093, Dca91, Dca9104, Dca9106, Dca9113, Dca9115, Dca9131, Dca9132, Dca9133, Dca9136, Dca9137, Dca9145, Dca9146, Dca9150, Dca9176, Dca9188, Dca9189, Dca92, Dca9205, Dca9221, Dca9232, Dca9243, Dca9244, Dca9298,
Dca9300, Dca9302, Dca9303, Dca9304, Dca9306, Dca9309, Dca9311, Dca9315, Dca9316, Dca9321, Dca9324, Dca9326, Dca9332, Dca9358, Dca9359, Dca9360, Dca9367, Dca9374, Dca9384, Dca9395, Dca94, Dca9409, Dca9413, Dca9419, Dca9437,
Dca9444, Dca9455, Dca9457, Dca9459, Dca947, Dca9470, Dca9481, Dca9498, Dca9519, Dca9532, Dca9539, Dca9548, Dca955, Dca9551, Dca956, Dca9562, Dca9564, Dca9567, Dca9585, Dca9589, Dca959, Dca9599, Dca96, Dca9619, Dca9625,
Dca9638, Dca9640, Dca9645, Dca9657, Dca9667, Dca9669, Dca9683, Dca9685, Dca969, Dca9701, Dca9702, Dca9703, Dca9742, Dca9754, Dca9755, Dca976, Dca9770, Dca9774, Dca9786, Dca9794, Dca9805, Dca9808, Dca982, Dca9825, Dca9827,
Dca983, Dca9863, Dca9865, Dca9866, Dca9882, Dca9891, Dca9900, Dca9901, Dca991, Dca9912, Dca9913, Dca9919, Dca9935, Dca9947, Dca9949, Dca9966, Dca9983

Regulon: Dca61162 targets
